Pathway: Pathways of neurodegeneration - multiple diseases - Vicugna pacos (alpaca) (part 2 of 2)
KEGG pathway vpc05022
Organism: Vicugna pacos (alpaca) (Eukaryotes > Animals > Mammals > Artiodactyla)
Genes are placed on KEGG's reference pathway by orthology. The organism may not use every step.

Genes:
* NDUFA5 (102532337): NADH dehydrogenase [ubiquinone] 1 alpha subcomplex subunit 5 [K03949]
* NDUFA6 (102542319): NADH dehydrogenase [ubiquinone] 1 alpha subcomplex subunit 6 [K03950]
* NDUFA7 (102540724): NADH dehydrogenase [ubiquinone] 1 alpha subcomplex subunit 7 [K03951]
* NDUFA8 (102541381): NADH dehydrogenase [ubiquinone] 1 alpha subcomplex subunit 8 isoform X1 [K03952]
* NDUFA9 (102545483): NADH dehydrogenase [ubiquinone] 1 alpha subcomplex subunit 9, mitochondrial [K03953]
* NDUFA10 (102529865): NADH dehydrogenase [ubiquinone] 1 alpha subcomplex subunit 10, mitochondrial [K03954]
* NDUFAB1 (102525012): acyl carrier protein, mitochondrial [K03955]
* NDUFA11 (102531947): NADH dehydrogenase [ubiquinone] 1 alpha subcomplex subunit 11 [K03956]
* NDUFB1 (116281018): NADH dehydrogenase [ubiquinone] 1 beta subcomplex subunit 1 [K03957]
* NDUFB2 (102528538): NADH dehydrogenase [ubiquinone] 1 beta subcomplex subunit 2, mitochondrial [K03958]
* NDUFB3 (102541378): NADH dehydrogenase [ubiquinone] 1 beta subcomplex subunit 3 [K03959]
* NDUFB4 (102541999): NADH dehydrogenase [ubiquinone] 1 beta subcomplex subunit 4 [K03960]
* NDUFB5 (102545837): NADH dehydrogenase [ubiquinone] 1 beta subcomplex subunit 5, mitochondrial [K03961]
* NDUFB6 (102531674): NADH dehydrogenase [ubiquinone] 1 beta subcomplex subunit 6 [K03962]
* NDUFB7 (102546139): NADH dehydrogenase [ubiquinone] 1 beta subcomplex subunit 7 [K03963]
* NDUFB8 (102532297): NADH dehydrogenase [ubiquinone] 1 beta subcomplex subunit 8, mitochondrial [K03964]
* NDUFB9 (102538521): NADH dehydrogenase [ubiquinone] 1 beta subcomplex subunit 9 [K03965]
* NDUFB10 (102544402): NADH dehydrogenase [ubiquinone] 1 beta subcomplex subunit 10 [K03966]
* NDUFC1 (102526408): LOW QUALITY PROTEIN: NADH dehydrogenase [ubiquinone] 1 subunit C1, mitochondrial [K03967]
* NDUFC2 (102545496): NADH dehydrogenase [ubiquinone] 1 subunit C2 [K03968]
* CHRM1 (102534636): muscarinic acetylcholine receptor M1 [K04129]
* CHRM3 (102538039): muscarinic acetylcholine receptor M3 [K04131]
* CHRM5 (102533892): muscarinic acetylcholine receptor M5 [K04133]
* GPR37 (102533645): prosaposin receptor GPR37 [K04243]
* PPP3CA (102525703): serine/threonine-protein phosphatase 2B catalytic subunit alpha isoform isoform X1 [K04348; EC 3.1.3.16]
* PPP3CB (102540381): serine/threonine-protein phosphatase 2B catalytic subunit beta isoform isoform X3 [K04348; EC 3.1.3.16]
* PPP3CC (102543544): serine/threonine-protein phosphatase 2B catalytic subunit gamma isoform isoform X2 [K04348; EC 3.1.3.16]
* BDNF (102532564): LOW QUALITY PROTEIN: brain-derived neurotrophic factor [K04355]
* BRAF (102528789): serine/threonine-protein kinase B-raf isoform X1 [K04365; EC 2.7.11.1]
* RAF1 (102543308): RAF proto-oncogene serine/threonine-protein kinase isoform X1 [K04366; EC 2.7.11.1]
* MAP2K1 (102530118): dual specificity mitogen-activated protein kinase kinase 1 [K04368; EC 2.7.12.2]
* MAP2K2 (102534668): dual specificity mitogen-activated protein kinase kinase 2 [K04369; EC 2.7.12.2]
* MAPK1 (102528720): mitogen-activated protein kinase 1 [K04371; EC 2.7.11.24]
* MAPK3 (102536713): mitogen-activated protein kinase 3 [K04371; EC 2.7.11.24]
* ATF4 (102531881): cyclic AMP-dependent transcription factor ATF-4 [K04374]
* MAPT (102528315): microtubule-associated protein tau isoform X2 [K04380]
* IL1A (102529843): interleukin-1 alpha [K04383]
* AXIN2 (102543097): axin 2 [K04385]
* FASLG (102536116): tumor necrosis factor ligand superfamily member 6 [K04389]
* FAS (102535267): tumor necrosis factor receptor superfamily member 6 isoform X1 [K04390]
* RAC1 (102543993): ras-related C3 botulinum toxin substrate 1 isoform X1 [K04392]
* CASP7 (102536869): caspase-7 [K04397; EC 3.4.22.60]
* CASP8 (102542071): caspase-8 [K04398; EC 3.4.22.61]
* CASP9 (116282869): caspase-9-like [K04399; EC 3.4.22.62]
* MAP3K10 (102543177): mitogen-activated protein kinase kinase kinase 10 [K04418; EC 2.7.11.25]
* MAP3K5 (102544996): mitogen-activated protein kinase kinase kinase 5 isoform X1 [K04426; EC 2.7.11.25]
* MAP2K7 (102525041): dual specificity mitogen-activated protein kinase kinase 7 isoform X1 [K04431; EC 2.7.12.2]
* MAP2K3 (102530139): dual specificity mitogen-activated protein kinase kinase 3 isoform X2 [K04432; EC 2.7.12.2]
* MAP2K6 (102545165): dual specificity mitogen-activated protein kinase kinase 6 [K04433; EC 2.7.12.2]
* MAPK8 (102528221): mitogen-activated protein kinase 8 isoform X1 [K04440; EC 2.7.11.24]
* MAPK10 (102539859): mitogen-activated protein kinase 10 [K04440; EC 2.7.11.24]
* MAPK9 (102543430): mitogen-activated protein kinase 9 isoform X1 [K04440; EC 2.7.11.24]
* MAPK12 (102525219): mitogen-activated protein kinase 12 isoform X7 [K04441; EC 2.7.11.24]
* MAPK11 (102531650): mitogen-activated protein kinase 11 isoform X1 [K04441; EC 2.7.11.24]
* MAPK14 (102540698): mitogen-activated protein kinase 14 [K04441; EC 2.7.11.24]
* MAPK13 (102541290): mitogen-activated protein kinase 13 isoform X1 [K04441; EC 2.7.11.24]
* DDIT3 (102526258): DNA damage-inducible transcript 3 protein [K04452]
* PSEN1 (102531879): presenilin-1 isoform X1 [K04505; EC 3.4.23.-]
* CAMK2B (102536144): calcium/calmodulin-dependent protein kinase type II subunit beta isoform X1 [K04515; EC 2.7.11.17]
* CAMK2G (102541361): calcium/calmodulin-dependent protein kinase type II subunit gamma [K04515; EC 2.7.11.17]
* CAMK2D (102543778): calcium/calmodulin-dependent protein kinase type II subunit delta isoform X3 [K04515; EC 2.7.11.17]
* CAMK2A (102544405): calcium/calmodulin-dependent protein kinase type II subunit alpha isoform X1 [K04515; EC 2.7.11.17]
* IL1B (102529565): interleukin-1 beta [K04519]
* APP (102533052): amyloid beta A4 protein [K04520]
* PSEN2 (102524839): presenilin-2 isoform X4 [K04522; EC 3.4.23.-]
* SNCA (102545318): alpha-synuclein [K04528]
* HTT (102539614): huntingtin [K04533]
* UBE2L3 (116279040): ubiquitin-conjugating enzyme E2 L3 [K04552; EC 2.3.2.23]
* UBE2L6 (102527345): ubiquitin/ISG15-conjugating enzyme E2 L6 isoform X2 [K04553; EC 2.3.2.23]
* UBE2J2 (102533523): ubiquitin-conjugating enzyme E2 J2 [K04554; EC 2.3.2.23]
* UBE2G2 (102531130): ubiquitin-conjugating enzyme E2 G2 isoform X2 [K04555; EC 2.3.2.23]
* PRKN (102541584): E3 ubiquitin-protein ligase parkin isoform X2 [K04556; EC 2.3.2.31]
* SEPTIN5 (102527643): septin 5 [K04557]
* SNCAIP (102534464): synphilin-1 [K04558]
* HIP1 (102545689): huntingtin interacting protein 1 [K04559]
* STX1A (102542595): syntaxin 1A [K04560]
* SOD1 (102545422): superoxide dismutase [Cu-Zn] [K04565; EC 1.15.1.1]
* CCS (102539020): copper chaperone for superoxide dismutase [K04569]
* BCL2L1 (102530957): bcl-2-like protein 1 isoform X1 [K04570]
* NEFL (102538989): neurofilament light polypeptide [K04572]
* NEFM (102538410): neurofilament medium polypeptide (neurofilament 3) [K04573]
* NEFH (102533292): neurofilament heavy polypeptide [K04574]
* ALS2 (102541213): amyotrophic lateral sclerosis 2 protein [K04575]
* GRM1 (102535537): metabotropic glutamate receptor 1 [K04603]
* GRM5 (102543854): metabotropic glutamate receptor 5 [K04604]
* 102536841: guanine nucleotide-binding protein G(q) subunit alpha [K04634]
* IFT57 (102527887): intraflagellar transport protein 57 [K04638]
* HAP1 (102530356): LOW QUALITY PROTEIN: huntingtin-associated protein 1 [K04647]
* DCTN1 (102538585): dynactin subunit 1 [K04648]
* BID (102537080): BH3-interacting domain death agonist isoform X1 [K04726]
* RELA (102540197): transcription factor p65 isoform X1 [K04735]
* CHRNA7 (102528718): neuronal acetylcholine receptor subunit alpha-7 [K04809]
* CACNA1B (102539072): LOW QUALITY PROTEIN: voltage-dependent N-type calcium channel subunit alpha-1B [K04849]
* CACNA1C (102538871): LOW QUALITY PROTEIN: voltage-dependent L-type calcium channel subunit alpha-1C [K04850]
* CACNA1D (102539274): voltage-dependent L-type calcium channel subunit alpha-1D isoform X1 [K04851]
* CACNA1F (102540844): voltage-dependent L-type calcium channel subunit alpha-1F isoform X1 [K04853]
* CACNA1S (102528399): LOW QUALITY PROTEIN: voltage-dependent L-type calcium channel subunit alpha-1S [K04857]
* ITPR1 (102535688): LOW QUALITY PROTEIN: inositol 1,4,5-trisphosphate receptor type 1 [K04958]
* ITPR2 (102529461): inositol 1,4,5-trisphosphate receptor type 2 [K04959]
* ITPR3 (102527986): inositol 1,4,5-trisphosphate receptor type 3 isoform X1 [K04960]
* RYR1 (102525492): ryanodine receptor 1 [K04961]
* RYR2 (102537530): ryanodine receptor 2 [K04962]
* RYR3 (102529827): ryanodine receptor 3 [K04963]
* TRPC3 (102533891): transient receptor potential cation channel subfamily C member 3 [K04966]
* SLC6A3 (102539205): solute carrier family 6 (neurotransmitter transporter, dopamine) member 3 [K05036]
* TNFRSF1B (102534204): tumor necrosis factor receptor superfamily member 1B [K05141]
* GRIA1 (102529534): glutamate receptor 1 isoform X1 [K05197]
* GRIA2 (102542018): glutamate receptor 2 isoform X3 [K05198]
* GRIA3 (102544562): glutamate receptor 3 isoform X1 [K05199]
* GRIA4 (102539059): glutamate receptor 4 isoform X1 [K05200]
* GRIN1 (102542783): glutamate receptor ionotropic, NMDA 1 [K05208]
* GRIN2A (102528001): glutamate receptor ionotropic, NMDA 2A [K05209]
* GRIN2B (102537026): glutamate receptor ionotropic, NMDA 2B [K05210]
* GRIN2C (102527963): glutamate receptor ionotropic, NMDA 2C [K05211]
* GRIN2D (102532699): glutamate receptor ionotropic, NMDA 2D [K05212]
* IL6 (102529729): interleukin-6 [K05405]
* TBK1 (102530199): serine/threonine-protein kinase TBK1 isoform X1 [K05410; EC 2.7.11.10]
* CSF1 (102528464): macrophage colony-stimulating factor 1 isoform X1 [K05453]
* UCHL1 (102545316): ubiquitin carboxyl-terminal hydrolase isozyme L1 [K05611; EC 3.4.19.12]
* PRNP (102545967): major prion protein [K05634]
* PARK7 (102543412): protein/nucleic acid deglycase DJ-1 [K05687; EC 3.5.1.124]
* PINK1 (102526322): serine/threonine-protein kinase PINK1, mitochondrial isoform X1 [K05688; EC 2.7.11.1]
* ATP2A3 (102528424): sarcoplasmic/endoplasmic reticulum calcium ATPase 3 isoform X1 [K05853; EC 7.2.2.10]
* ATP2A1 (102532821): sarcoplasmic/endoplasmic reticulum calcium ATPase 1 isoform X1 [K05853; EC 7.2.2.10]
* ATP2A2 (102537306): sarcoplasmic/endoplasmic reticulum calcium ATPase 2 isoform X1 [K05853; EC 7.2.2.10]
* PLCB1 (102529315): 1-phosphatidylinositol 4,5-bisphosphate phosphodiesterase beta-1 isoform X1 [K05858; EC 3.1.4.11]
* PLCB4 (102529761): 1-phosphatidylinositol 4,5-bisphosphate phosphodiesterase beta-4 isoform X2 [K05858; EC 3.1.4.11]
* PLCB2 (102531845): 1-phosphatidylinositol 4,5-bisphosphate phosphodiesterase beta-2 [K05858; EC 3.1.4.11]
* PLCB3 (102538560): LOW QUALITY PROTEIN: 1-phosphatidylinositol 4,5-bisphosphate phosphodiesterase beta-3 [K05858; EC 3.1.4.11]
* VDAC1 (102538007): voltage-dependent anion-selective channel protein 1 [K05862]
* SLC25A31 (102539023): ADP/ATP translocase 4 [K05863]
* 102540562: LOW QUALITY PROTEIN: ADP/ATP translocase 2-like [K05863]
* SLC25A6 (102541487): ADP/ATP translocase 3 [K05863]
* SLC25A4 (102542346): ADP/ATP translocase 1 [K05863]
* PPID (102544277): peptidyl-prolyl cis-trans isomerase D isoform X1 [K05864; EC 5.2.1.8]
* MFN2 (102534440): mitofusin 2 [K06030; EC 3.6.5.-]
* PPP3R2 (102538751): calcineurin subunit B type 2 [K06268]
* PSMD9 (102533276): 26S proteasome regulatory subunit N4 [K06693]
* MTOR (102529880): LOW QUALITY PROTEIN: serine/threonine-protein kinase mTOR [K07203; EC 2.7.11.1]
* 102527740: tubulin alpha-1 chain-like [K07374]
* 102527946: tubulin alpha-1C chain-like isoform X1 [K07374]
* 102528113: tubulin alpha-1A chain-like [K07374]
* 102531296: tubulin alpha-1D chain [K07374]
* 102531320: tubulin alpha-1 chain-like [K07374]
* 102532432: tubulin alpha-1A chain-like [K07374]
* TUBA4A (102532857): tubulin alpha-4A chain [K07374]
* 102533275: tubulin alpha-1A chain-like [K07374]
* 102535993: tubulin alpha-3 chain-like [K07374]
* TUBA1C (102537205): tubulin alpha-1C chain [K07374]
* TUBA8 (102537241): tubulin alpha-8 chain [K07374]
* TUBAL3 (102541743): tubulin alpha chain-like 3 [K07374]
* TUBB2A (102526849): tubulin beta-2A chain [K07375]
* TUBB1 (102529187): tubulin beta-1 chain [K07375]
* 102529783: tubulin beta-3 chain [K07375]
* TUBB6 (102535696): tubulin beta-6 chain [K07375]
* TUBB (102536943): tubulin beta chain isoform X1 [K07375]
* TUBB4B (102541537): tubulin beta-4B chain [K07375]
* PRPH (102542208): peripherin [K07607]
* KRAS (102529990): GTPase KRas isoform X2 [K07827]
* NRAS (102534785): GTPase NRas [K07828]
* RAB1A (102536400): ras-related protein Rab-1A [K07874]
* RAB5A (102538668): ras-related protein Rab-5A [K07887]
* RAB8A (102525337): ras-related protein Rab-8A [K07901]
* RAB39B (102533989): ras-related protein Rab-39B [K07925]
* NOX1 (102531718): NADPH oxidase 1 [K08008]
* ULK2 (102542499): serine/threonine-protein kinase ULK2 isoform X2 [K08269; EC 2.7.11.1]
* ATG13 (102535524): autophagy-related protein 13 [K08331]
* PIK3R4 (102535091): phosphoinositide 3-kinase regulatory subunit 4 isoform X1 [K08333; EC 2.7.11.1]
* BECN1 (102535705): beclin [K08334]
* BECN2 (102541166): beclin [K08334]
* HTRA2 (102534828): serine protease HTRA2, mitochondrial isoform X1 [K08669; EC 3.4.21.108]
* HSD17B10 (102531602): 3-hydroxyacyl-CoA dehydrogenase type-2 [K08683; EC 1.1.1.35, 1.1.1.178]
* 102534683: cytochrome c, testis-specific [K08738]
* CYCS (102535382): cytochrome c [K08738]
* UBB (102536027): polyubiquitin-B [K08770]
* LRRK2 (102541197): LOW QUALITY PROTEIN: leucine-rich repeat serine/threonine-protein kinase 2 [K08844; EC 2.7.11.1]
* ARAF (102529339): serine/threonine-protein kinase A-Raf isoform X1 [K08845; EC 2.7.11.1]
* ERN1 (102537861): serine/threonine-protein kinase/endoribonuclease IRE1 [K08852; EC 2.7.11.1, 3.1.26.-]
* EIF2AK3 (102527204): LOW QUALITY PROTEIN: eukaryotic translation initiation factor 2-alpha kinase 3 [K08860; EC 2.7.11.1]
* 102534728: LOW QUALITY PROTEIN: casein kinase I-like [K08957; EC 2.7.11.1]
* CSNK1A1 (102543717): casein kinase I isoform X1 [K08957; EC 2.7.11.1]
* CSNK1E (102526962): casein kinase I isoform X1 [K08960; EC 2.7.11.1]
* XBP1 (102534541): X box-binding protein 1 [K09027]
* ATF6 (102535079): cyclic AMP-dependent transcription factor ATF-6 alpha [K09054]
* TRAP1 (102542795): TNF receptor-associated protein 1 [K09488]
* HSPA5 (102531459): endoplasmic reticulum chaperone BiP [K09490; EC 5.6.1.10]
* PPIF (102525135): peptidyl-prolyl cis-trans isomerase F, mitochondrial [K09565; EC 5.2.1.8]
* KIF5C (102526061): kinesin heavy chain [K10396; EC 5.6.1.3]
* KIF5A (102528743): kinesin heavy chain isoform X3 [K10396; EC 5.6.1.3]
* KIF5B (102537442): kinesin-1 heavy chain isoform X1 [K10396; EC 5.6.1.3]
* KLC1 (102524757): kinesin light chain 1 isoform X4 [K10407]
* KLC2 (102533853): kinesin light chain 2 [K10407]
* KLC4 (102541041): kinesin light chain 4 isoform X1 [K10407]
* KLC3 (102541826): kinesin light chain 3 isoform X4 [K10407]
* DNAH6 (102525180): dynein axonemal heavy chain [K10408]
* DNAH12 (102530235): dynein axonemal heavy chain [K10408]
* DNAH1 (102532302): dynein axonemal heavy chain [K10408]
* DNAH8 (102533985): dynein axonemal heavy chain [K10408]
* DNAH17 (102536782): dynein axonemal heavy chain [K10408]
* DNAH3 (102537246): dynein axonemal heavy chain [K10408]
* DNAH2 (102541451): dynein axonemal heavy chain [K10408]
* DNAH10 (102541640): dynein axonemal heavy chain [K10408]
* DNAH7 (102541679): dynein axonemal heavy chain [K10408]
* DNAH11 (102543073): dynein axonemal heavy chain [K10408]
* DNAH5 (102544366): dynein axonemal heavy chain [K10408]
* DNAH14 (102545763): dynein axonemal heavy chain [K10408]
* DNAI1 (102545874): dynein axonemal intermediate chain 1 [K10409]
* DNALI1 (102537667): dynein axonemal light intermediate chain 1 [K10410]
* DNAL1 (102524875): dynein axonemal light chain 1 [K10411]
* DNAL4 (102529674): dynein axonemal light chain 4 [K10412]
* DCTN2 (102527124): dynactin subunit 2 isoform X9 [K10424]
* DCTN3 (102544734): dynactin subunit 3 [K10425]
* DCTN4 (102542545): dynactin subunit 4 isoform X2 [K10426]
* DCTN5 (102525516): dynactin subunit 5 [K10427]
* DCTN6 (102538310): dynactin subunit 6 [K10428]
* MAP1LC3A (102526783): microtubule-associated protein 1 light chain [K10435]
* MAP1LC3B (102537004): microtubule-associated protein 1 light chain [K10435]
* UBE2G1 (102530178): ubiquitin-conjugating enzyme E2 G1 [K10575; EC 2.3.2.23]
* UBE2J1 (102536558): ubiquitin-conjugating enzyme E2 J1 [K10578; EC 2.3.2.23]
* UBA7 (102538530): ubiquitin-like modifier-activating enzyme 7 isoform X1 [K10698; EC 6.2.1.45]
* VAPB (102532884): vesicle-associated membrane protein-associated protein B [K10707]
* SEM1 (107033847): 26S proteasome complex subunit SEM1 [K10881]
* DNAI2 (102524903): dynein axonemal intermediate chain 2 [K11143]
* NDUFB11 (102526073): NADH dehydrogenase [ubiquinone] 1 beta subcomplex subunit 11, mitochondrial [K11351]
* NDUFA12 (102530402): NADH dehydrogenase [ubiquinone] 1 alpha subcomplex subunit 12 [K11352]
* NDUFA13 (102526228): NADH dehydrogenase [ubiquinone] 1 alpha subcomplex subunit 13 [K11353]
* TOMM40L (102530844): mitochondrial import receptor subunit TOM40 [K11518]
* TOMM40 (102544248): mitochondrial import receptor subunit TOM40 [K11518]
* DERL1 (102543153): Derlin-1 [K11519]
* DLG4 (102538659): discs large protein 4 [K11828]
* ATXN3 (102541635): ataxin-3 [K11863; EC 3.4.22.-]
* PTGS2 (102536038): prostaglandin G/H synthase 2 [K11987; EC 1.14.99.1]
* CHMP2B (102540679): charged multivesicular body protein 2b [K12192]
* TANK (102541408): TRAF family member-associated NF-kappa-B activator [K12650]
* FUS (102531841): RNA-binding protein FUS [K13098]
* NOS1 (102542069): nitric oxide synthase, brain isoform X1 [K13240; EC 1.14.13.39]
* NOS2 (102534932): nitric oxide synthase, inducible isoform X2 [K13241; EC 1.14.13.39]
* VCP (102536581): transitional endoplasmic reticulum ATPase [K13525]
* BAK1 (102528494): bcl-2 homologous antagonist/killer isoform X1 [K14021]
* SQSTM1 (102545164): sequestosome-1 [K14381]
* VDAC2 (102540832): voltage-dependent anion-selective channel protein 2 [K15040]
* VDAC3 (102527881): voltage-dependent anion-selective channel protein 3 isoform X1 [K15041]
* PDYN (102536360): proenkephalin-B [K15840]
* ACTR1B (102540140): beta-centractin isoform X1 [K16575]
* ACTR1A (102542245): alpha-centractin [K16575]
* ACTR10 (102526237): actin-related protein 10 isoform X1 [K16576]
* RB1CC1 (102536494): RB1-inducible coiled-coil protein 1 [K17589]
* ZFYVE1 (102532534): zinc finger FYVE domain-containing protein 1 [K17603]
* ATG14 (102531504): beclin 1-associated autophagy-related key regulator [K17889]
* ATG2B (102537173): autophagy-related protein 2 [K17906]
* ATG2A (102544202): autophagy-related protein 2 [K17906]
* WIPI2 (102535016): autophagy-related protein 18 [K17908]
* WIPI1 (102543841): autophagy-related protein 18 [K17908]
* AMBRA1 (102536199): activating molecule in BECN1-regulated autophagy protein 1 [K17985]
* SPG11 (102541601): spatacsin [K19026]
* PRKCB (102526158): protein kinase C beta type isoform X1 [K19662; EC 2.7.11.13]
* PRKCG (102542323): protein kinase C gamma type [K19663; EC 2.7.11.13]
* AGER (102531985): advanced glycosylation end product-specific receptor [K19722]
* ATG101 (102530520): autophagy-related protein 101 [K19730]
* OPTN (102527079): optineurin [K19946]
* SIGMAR1 (102533972): sigma non-opioid intracellular receptor [K20719]
* MCU (102527510): calcium uniporter protein, mitochondrial [K20858]
* NRBF2 (102525078): nuclear receptor-binding factor 2 [K21246]
* MFN1 (102543813): mitofusin 1 [K21356; EC 3.6.5.-]
* ULK1 (102537655): serine/threonine-protein kinase ULK1 isoform X1 [K21357; EC 2.7.11.1]
* CYBB (102540012): cytochrome b-245 heavy chain [K21421; EC 1.-.-.-]
* NOX4 (102543045): NADPH oxidase 4 [K21423; EC 1.6.3.-]
* FIG4 (102533831): phosphatidylinositol 3,5-bisphosphate 5-phosphatase [K22913; EC 3.1.3.-]
* TARDBP (102528801): TAR DNA-binding protein 43 [K23600]
* C9orf72 (102536937): guanine nucleotide exchange protein C9orf72 [K23609]
* WDR41 (102546109): WD repeat-containing protein 41 [K23610]
* SMCR8 (102533376): guanine nucleotide exchange protein SMCR8 [K23611]
* ATXN1 (102541516): ataxin-1 [K23616]
* ATXN1L (102542516): ataxin-1 [K23616]
* ATXN2 (102533094): ataxin-2 [K23625]
* ATXN2L (102533721): ataxin-2 [K23625]
* SPTBN2 (102539269): spectrin beta, non-erythrocytic 2 [K23932]
